EMBL GEMs Mycobacterium chelonae CCUG 47445: Cell Envelope Biosynthesis
Organism: Mycobacterium chelonae CCUG 47445
102 reactions and 48 genes.
The model file names no subsystems; reactions are grouped by the subsystem or pathway that their identifiers have in BiGG, VMH, KEGG or MetaCyc, so a group may be only a fragment of its pathway.

1. 3-oxoacyl-[acyl-carrier-protein] reductase (n-C4:0) (3OAR40), EC 1.1.1.100
   Acetoacetyl-ACP + H+ + NADPH <=> (3R)-3-Hydroxyacyl-[acyl-carrier protein] + NADP+  (cytosol)
   Genes: BB28_RS06790 [WP_030094856_1] or BB28_RS22305 [WP_046255095_1] or BB28_RS16880 [WP_046255924_1]

2. 3-hydroxyacyl-[acyl-carrier-protein] dehydratase (n-C4:0) (3HAD40), EC 4.2.1.58
   (3R)-3-Hydroxyacyl-[acyl-carrier protein] => But-2-enoyl-[acyl-carrier protein] + H2O  (cytosol)

3. Enoyl-[acyl-carrier-protein] reductase (NADH) (n-C4:0) (EAR40x), EC 2.3.1.-
   But-2-enoyl-[acyl-carrier protein] + H+ + NADH => Butyryl-ACP (n-C4:0ACP) + NAD+  (cytosol)
   Genes: BB28_RS20190 [WP_046254785_1]

4. 3-oxoacyl-[acyl-carrier-protein] synthase (n-C6:0) (3OAS60), EC 2.3.1.86
   Butyryl-ACP (n-C4:0ACP) + H+ + Malonyl-[acyl-carrier protein] => 3-Oxohexanoyl-[acyl-carrier protein] + Acyl carrier protein + CO2  (cytosol)
   Genes: BB28_RS06770 [WP_046252944_1] or BB28_RS06780 [WP_046252945_1]

5. 3-oxoacyl-[acyl-carrier-protein] reductase (n-C6:0) (3OAR60), EC 2.3.1.86
   3-Oxohexanoyl-[acyl-carrier protein] + H+ + NADPH <=> (R)-3-Hydroxyhexanoyl-[acyl-carrier protein] + NADP+  (cytosol)
   Genes: BB28_RS06790 [WP_030094856_1] or BB28_RS22305 [WP_046255095_1] or BB28_RS16880 [WP_046255924_1]

6. 3-hydroxyacyl-[acyl-carrier-protein] dehydratase (n-C6:0) (3HAD60), EC 4.2.1.59
   (R)-3-Hydroxyhexanoyl-[acyl-carrier protein] => H2O + Trans-Hex-2-enoyl-[acyl-carrier protein]  (cytosol)

7. Enoyl-[acyl-carrier-protein] reductase (NADH) (n-C6:0) (EAR60x), EC 2.3.1.-
   H+ + NADH + Trans-Hex-2-enoyl-[acyl-carrier protein] => Hexanoyl-ACP (n-C6:0ACP) + NAD+  (cytosol)
   Genes: BB28_RS20190 [WP_046254785_1]

8. 3-oxoacyl-[acyl-carrier-protein] synthase (n-C8:0) (3OAS80), EC 2.3.1.86
   H+ + Hexanoyl-ACP (n-C6:0ACP) + Malonyl-[acyl-carrier protein] => 3-Oxooctanoyl-[acyl-carrier protein] + Acyl carrier protein + CO2  (cytosol)
   Genes: BB28_RS06770 [WP_046252944_1] or BB28_RS06780 [WP_046252945_1]

9. 3-oxoacyl-[acyl-carrier-protein] reductase (n-C8:0) (3OAR80), EC 2.3.1.86
   3-Oxooctanoyl-[acyl-carrier protein] + H+ + NADPH <=> (R)-3-Hydroxyoctanoyl-[acyl-carrier protein] + NADP+  (cytosol)
   Genes: BB28_RS06790 [WP_030094856_1] or BB28_RS22305 [WP_046255095_1] or BB28_RS16880 [WP_046255924_1]

10. 3-hydroxyacyl-[acyl-carrier-protein] dehydratase (n-C8:0) (3HAD80), EC 4.2.1.59
   (R)-3-Hydroxyoctanoyl-[acyl-carrier protein] => H2O + Trans-Oct-2-enoyl-[acyl-carrier protein]  (cytosol)

11. Enoyl-[acyl-carrier-protein] reductase (NADH) (n-C8:0) (EAR80x), EC 2.3.1.-
   H+ + NADH + Trans-Oct-2-enoyl-[acyl-carrier protein] => NAD+ + Octanoyl-ACP (n-C8:0ACP)  (cytosol)
   Genes: BB28_RS20190 [WP_046254785_1]

12. 3-oxoacyl-[acyl-carrier-protein] synthase (n-C10:0) (3OAS100), EC 2.3.1.86
   H+ + Malonyl-[acyl-carrier protein] + Octanoyl-ACP (n-C8:0ACP) => 3-Oxodecanoyl-[acyl-carrier protein] + Acyl carrier protein + CO2  (cytosol)
   Genes: BB28_RS06770 [WP_046252944_1] or BB28_RS06780 [WP_046252945_1]

13. 3-oxoacyl-[acyl-carrier-protein] reductase (n-C10:0) (3OAR100), EC 2.3.1.86
   3-Oxodecanoyl-[acyl-carrier protein] + H+ + NADPH <=> (R)-3-Hydroxydecanoyl-[acyl-carrier protein] + NADP+  (cytosol)
   Genes: BB28_RS06790 [WP_030094856_1] or BB28_RS22305 [WP_046255095_1] or BB28_RS16880 [WP_046255924_1]

14. 3-hydroxyacyl-[acyl-carrier-protein] dehydratase (n-C10:0) (3HAD100), EC 4.2.1.59
   (R)-3-Hydroxydecanoyl-[acyl-carrier protein] => H2O + Trans-Dec-2-enoyl-[acyl-carrier protein]  (cytosol)

15. Enoyl-[acyl-carrier-protein] reductase (NADH) (n-C10:0) (EAR100x), EC 2.3.1.-
   H+ + NADH + Trans-Dec-2-enoyl-[acyl-carrier protein] => Decanoyl-ACP (n-C10:0ACP) + NAD+  (cytosol)
   Genes: BB28_RS20190 [WP_046254785_1]

16. 3-oxoacyl-[acyl-carrier-protein] synthase (n-C12:0) (3OAS120), EC 2.3.1.86
   Decanoyl-ACP (n-C10:0ACP) + H+ + Malonyl-[acyl-carrier protein] => 3-Oxododecanoyl-[acyl-carrier protein] + Acyl carrier protein + CO2  (cytosol)
   Genes: BB28_RS06770 [WP_046252944_1] or BB28_RS06780 [WP_046252945_1]

17. 3-oxoacyl-[acyl-carrier-protein] reductase (n-C12:0) (3OAR120), EC 2.3.1.86
   3-Oxododecanoyl-[acyl-carrier protein] + H+ + NADPH <=> (R)-3-Hydroxydodecanoyl-[acyl-carrier protein] + NADP+  (cytosol)
   Genes: BB28_RS06790 [WP_030094856_1] or BB28_RS22305 [WP_046255095_1] or BB28_RS16880 [WP_046255924_1]

18. 3-hydroxyacyl-[acyl-carrier-protein] dehydratase (n-C12:0) (3HAD120), EC 4.2.1.59
   (R)-3-Hydroxydodecanoyl-[acyl-carrier protein] => H2O + Trans-Dodec-2-enoyl-[acyl-carrier protein]  (cytosol)

19. Enoyl-[acyl-carrier-protein] reductase (NADH) (n-C12:0) (EAR120x), EC 2.3.1.-
   H+ + NADH + Trans-Dodec-2-enoyl-[acyl-carrier protein] => Dodecanoyl-ACP (n-C12:0ACP) + NAD+  (cytosol)
   Genes: BB28_RS20190 [WP_046254785_1]

20. 3-oxoacyl-[acyl-carrier-protein] synthase (n-C14:0) (3OAS140), EC 2.3.1.86
   Dodecanoyl-ACP (n-C12:0ACP) + H+ + Malonyl-[acyl-carrier protein] => 3-Oxotetradecanoyl-[acyl-carrier protein] + Acyl carrier protein + CO2  (cytosol)
   Genes: BB28_RS06770 [WP_046252944_1] or BB28_RS06780 [WP_046252945_1]

21. 3-oxoacyl-[acyl-carrier-protein] reductase (n-C14:0) (3OAR140), EC 2.3.1.86
   3-Oxotetradecanoyl-[acyl-carrier protein] + H+ + NADPH <=> (R)-3-Hydroxytetradecanoyl-[acyl-carrier protein] + NADP+  (cytosol)
   Genes: BB28_RS06790 [WP_030094856_1] or BB28_RS22305 [WP_046255095_1] or BB28_RS16880 [WP_046255924_1]

22. 3-hydroxyacyl-[acyl-carrier-protein] dehydratase (n-C14:0) (3HAD140), EC 4.2.1.59
   (R)-3-Hydroxytetradecanoyl-[acyl-carrier protein] => H2O + Trans-Tetradec-2-enoyl-[acyl-carrier protein]  (cytosol)

23. Enoyl-[acyl-carrier-protein] reductase (NADH) (n-C14:0) (EAR140x), EC 2.3.1.-
   H+ + NADH + Trans-Tetradec-2-enoyl-[acyl-carrier protein] => Myristoyl-ACP (n-C14:0ACP) + NAD+  (cytosol)
   Genes: BB28_RS20190 [WP_046254785_1]

24. 3-oxoacyl-[acyl-carrier-protein] synthase (n-C16:0) (3OAS160), EC 2.3.1.86
   H+ + Malonyl-[acyl-carrier protein] + Myristoyl-ACP (n-C14:0ACP) => 3-Oxohexadecanoyl-[acyl-carrier protein] + Acyl carrier protein + CO2  (cytosol)
   Genes: BB28_RS06770 [WP_046252944_1] or BB28_RS06780 [WP_046252945_1]

25. 3-oxoacyl-[acyl-carrier-protein] reductase (n-C16:0) (3OAR160), EC 2.3.1.86
   3-Oxohexadecanoyl-[acyl-carrier protein] + H+ + NADPH <=> R-3-hydroxypalmitoyl-[acyl-carrier protein] + NADP+  (cytosol)
   Genes: BB28_RS06790 [WP_030094856_1] or BB28_RS22305 [WP_046255095_1] or BB28_RS16880 [WP_046255924_1]

26. 3-hydroxyacyl-[acyl-carrier-protein] dehydratase (n-C16:0) (3HAD160), EC 4.2.1.59
   R-3-hydroxypalmitoyl-[acyl-carrier protein] => H2O + Trans-Hexadec-2-enoyl-[acyl-carrier protein]  (cytosol)

27. Enoyl-[acyl-carrier-protein] reductase (NADH) (n-C16:0) (EAR160x), EC 1.3.1.9
   H+ + NADH + Trans-Hexadec-2-enoyl-[acyl-carrier protein] => NAD+ + Palmitoyl-ACP (n-C16:0ACP)  (cytosol)
   Genes: BB28_RS20190 [WP_046254785_1]

28. 3-oxoacyl-[acyl-carrier-protein] synthase (n-C18:0) (3OAS180), EC 2.3.1.41
   H+ + Malonyl-[acyl-carrier protein] + Palmitoyl-ACP (n-C16:0ACP) => 3-Oxooctadecanoyl-[acyl-carrier protein] + Acyl carrier protein + CO2  (cytosol)
   Genes: BB28_RS06770 [WP_046252944_1] or BB28_RS06780 [WP_046252945_1]

29. 3-oxoacyl-[acyl-carrier-protein] reductase (n-C18:0) (3OAR180), EC 1.1.1.100
   3-Oxooctadecanoyl-[acyl-carrier protein] + H+ + NADPH <=> (R)-3-Hydroxyoctadecanoyl-[acyl-carrier protein] + NADP+  (cytosol)
   Genes: BB28_RS06790 [WP_030094856_1] or BB28_RS22305 [WP_046255095_1] or BB28_RS16880 [WP_046255924_1]

30. 3-hydroxyacyl-[acyl-carrier-protein] dehydratase (n-C18:0) (3HAD180), EC 4.2.1.61
   (R)-3-Hydroxyoctadecanoyl-[acyl-carrier protein] => H2O + Trans-octadec-2-enoyl-[acyl-carrier protein]  (cytosol)

31. Enoyl-[acyl-carrier-protein] reductase (NADH) (n-C18:0) (EAR180x), EC 1.3.1.9
   H+ + NADH + Trans-octadec-2-enoyl-[acyl-carrier protein] => NAD+ + Octadecanoyl-ACP (n-C18:0ACP)  (cytosol)
   Genes: BB28_RS20190 [WP_046254785_1]

32. Trans-2-decenoyl-ACP isomerase (T2DECAI)
   Trans-Dec-2-enoyl-[acyl-carrier protein] <=> Cis-dec-3-enoyl-[acyl-carrier protein] (n-C10:1)  (cytosol)

33. 3-oxoacyl-[acyl-carrier-protein] synthase (n-C12:1) (3OAS121), EC 2.3.1.41
   Cis-dec-3-enoyl-[acyl-carrier protein] (n-C10:1) + H+ + Malonyl-[acyl-carrier protein] => 3-oxo-cis-dodec-5-enoyl-[acyl-carrier protein] + Acyl carrier protein + CO2  (cytosol)
   Genes: BB28_RS06770 [WP_046252944_1] or BB28_RS06780 [WP_046252945_1]

34. 3-oxoacyl-[acyl-carrier-protein] reductase (n-C12:1) (3OAR121), EC 1.1.1.100
   3-oxo-cis-dodec-5-enoyl-[acyl-carrier protein] + H+ + NADPH => (R)-3-hydroxy-cis-dodec-5-enoyl-[acyl-carrier protein] + NADP+  (cytosol)
   Genes: BB28_RS06790 [WP_030094856_1] or BB28_RS22305 [WP_046255095_1] or BB28_RS16880 [WP_046255924_1]

35. 3-hydroxyacyl-[acyl-carrier-protein] dehydratase (n-C12:1) (3HAD121), EC 4.2.1.61
   (R)-3-hydroxy-cis-dodec-5-enoyl-[acyl-carrier protein] => H2O + Trans-3-cis-5-dodecenoyl-[acyl-carrier protein]  (cytosol)

36. Enoyl-[acyl-carrier-protein] reductase (NADH) (n-C12:1) (EAR121x), EC 1.3.1.9
   H+ + NADH + Trans-3-cis-5-dodecenoyl-[acyl-carrier protein] => Cis-dodec-5-enoyl-[acyl-carrier protein] (n-C12:1) + NAD+  (cytosol)
   Genes: BB28_RS20190 [WP_046254785_1]

37. 3-oxoacyl-[acyl-carrier-protein] synthase (n-C14:1) (3OAS141), EC 2.3.1.41
   Cis-dodec-5-enoyl-[acyl-carrier protein] (n-C12:1) + H+ + Malonyl-[acyl-carrier protein] => 3-oxo-cis-myristol-7-eoyl-[acyl-carrier protein] + Acyl carrier protein + CO2  (cytosol)
   Genes: BB28_RS06770 [WP_046252944_1] or BB28_RS06780 [WP_046252945_1]

38. 3-oxoacyl-[acyl-carrier-protein] reductase (n-C14:1) (3OAR141), EC 1.1.1.100
   3-oxo-cis-myristol-7-eoyl-[acyl-carrier protein] + H+ + NADPH => (R)-3-hydroxy-cis-myristol-7-eoyl-[acyl-carrier protein] + NADP+  (cytosol)
   Genes: BB28_RS06790 [WP_030094856_1] or BB28_RS22305 [WP_046255095_1] or BB28_RS16880 [WP_046255924_1]

39. 3-hydroxyacyl-[acyl-carrier-protein] dehydratase (n-C14:1) (3HAD141), EC 4.2.1.61
   (R)-3-hydroxy-cis-myristol-7-eoyl-[acyl-carrier protein] => H2O + Trans-3-cis-7-myristoleoyl-[acyl-carrier protein]  (cytosol)

40. Enoyl-[acyl-carrier-protein] reductase (NADH) (n-C14:1) (EAR141x), EC 1.3.1.9
   H+ + NADH + Trans-3-cis-7-myristoleoyl-[acyl-carrier protein] => NAD+ + Cis-tetradec-7-enoyl-[acyl-carrier protein] (n-C14:1)  (cytosol)
   Genes: BB28_RS20190 [WP_046254785_1]

41. 3-oxoacyl-[acyl-carrier-protein] synthase (n-C16:1) (3OAS161), EC 2.3.1.41
   H+ + Malonyl-[acyl-carrier protein] + Cis-tetradec-7-enoyl-[acyl-carrier protein] (n-C14:1) => 3-oxo-cis-palm-9-eoyl-[acyl-carrier protein] + Acyl carrier protein + CO2  (cytosol)
   Genes: BB28_RS06770 [WP_046252944_1] or BB28_RS06780 [WP_046252945_1]

42. 3-oxoacyl-[acyl-carrier-protein] reductase (n-C16:1) (3OAR161), EC 1.1.1.100
   3-oxo-cis-palm-9-eoyl-[acyl-carrier protein] + H+ + NADPH => (R)-3-hydroxy-cis-palm-9-eoyl-[acyl-carrier protein] + NADP+  (cytosol)
   Genes: BB28_RS06790 [WP_030094856_1] or BB28_RS22305 [WP_046255095_1] or BB28_RS16880 [WP_046255924_1]

43. 3-hydroxyacyl-[acyl-carrier-protein] dehydratase (n-C16:1) (3HAD161), EC 4.2.1.61
   (R)-3-hydroxy-cis-palm-9-eoyl-[acyl-carrier protein] => H2O + Trans-3-cis-9-palmitoleoyl-[acyl-carrier protein]  (cytosol)

44. Enoyl-[acyl-carrier-protein] reductase (NADH) (n-C16:1) (EAR161x), EC 1.3.1.9
   H+ + NADH + Trans-3-cis-9-palmitoleoyl-[acyl-carrier protein] => Cis-hexadec-9-enoyl-[acyl-carrier protein] (n-C16:1) + NAD+  (cytosol)
   Genes: BB28_RS20190 [WP_046254785_1]

45. 3-oxoacyl-[acyl-carrier-protein] synthase (n-C18:1) (3OAS181), EC 2.3.1.179
   H+ + Cis-hexadec-9-enoyl-[acyl-carrier protein] (n-C16:1) + Malonyl-[acyl-carrier protein] => 3-oxo-cis-vacc-11-enoyl-[acyl-carrier protein] + Acyl carrier protein + CO2  (cytosol)
   Genes: BB28_RS06770 [WP_046252944_1] or BB28_RS06780 [WP_046252945_1]

46. 3-oxoacyl-[acyl-carrier-protein] reductase (n-C18:1) (3OAR181), EC 1.1.1.100
   3-oxo-cis-vacc-11-enoyl-[acyl-carrier protein] + H+ + NADPH => (R)-3-hydroxy-cis-vacc-11-enoyl-[acyl-carrier protein] + NADP+  (cytosol)
   Genes: BB28_RS06790 [WP_030094856_1] or BB28_RS22305 [WP_046255095_1] or BB28_RS16880 [WP_046255924_1]

47. 3-hydroxyacyl-[acyl-carrier-protein] dehydratase (n-C18:1) (3HAD181), EC 4.2.1.61
   (R)-3-hydroxy-cis-vacc-11-enoyl-[acyl-carrier protein] => H2O + Trans-3-cis-11-vacceoyl-[acyl-carrier protein]  (cytosol)

48. Enoyl-[acyl-carrier-protein] reductase (NADH) (n-C18:1) (EAR181x), EC 1.3.1.9
   H+ + NADH + Trans-3-cis-11-vacceoyl-[acyl-carrier protein] => NAD+ + Cis-octadec-11-enoyl-[acyl-carrier protein] (n-C18:1)  (cytosol)
   Genes: BB28_RS20190 [WP_046254785_1]

49. D-alanine-D-alanine ligase (reversible) (ALAALAr), EC 6.3.2.4
   2 D-Alanine + ATP <=> ADP + D-Alanyl-D-alanine + H+ + Phosphate  (cytosol)
   Genes: BB28_RS16230 [WP_046254241_1] or BB28_RS08015 [WP_064393439_1]

50. UDP-N-acetylmuramoyl-L-alanyl-D-glutamyl-meso-2,6-diaminopimeloyl-D-alanyl-D-alanine synthetase (UGMDDS), EC 6.3.2.10
   D-Alanyl-D-alanine + ATP + UDP-N-acetylmuramoyl-L-alanyl-D-gamma-glutamyl-meso-2,6-diaminopimelate => ADP + H+ + Phosphate + UDP-N-acetylmuramoyl-L-alanyl-D-glutamyl-meso-2,6-diaminopimeloyl-D-alanyl-D-alanine  (cytosol)
   Genes: BB28_RS10145 [WP_046253415_1]

51. Phospho-N-acetylmuramoyl-pentapeptide-transferase (meso-2,6-diaminopimelate) (PAPPT3), EC 2.7.8.13
   Undecaprenyl phosphate + UDP-N-acetylmuramoyl-L-alanyl-D-glutamyl-meso-2,6-diaminopimeloyl-D-alanyl-D-alanine => Undecaprenyl-diphospho-N-acetylmuramoyl-L-alanyl-D-glutamyl-meso-2,6-diaminopimeloyl-D-alanyl-D-alanine + UMP  (cytosol)
   Genes: mraY [WP_046253416_1]

52. UDP-N-acetylglucosamine-N-acetylmuramyl-(pentapeptide)pyrophosphoryl-undecaprenol N-acetylglucosamine transferase (UAGPT3), EC 2.4.1.227
   UDP-N-acetyl-D-glucosamine + Undecaprenyl-diphospho-N-acetylmuramoyl-L-alanyl-D-glutamyl-meso-2,6-diaminopimeloyl-D-alanyl-D-alanine => H+ + Undecaprenyl-diphospho-N-acetylmuramoyl-(N-acetylglucosamine)-L-ala-D-glu-meso-2,6-diaminopimeloyl-D-ala-D-ala + UDP  (cytosol)
   Genes: WP_046255722.1

53. PBP substrate translocator (UAAGMDt)
   Undecaprenyl-diphospho-N-acetylmuramoyl-(N-acetylglucosamine)-L-ala-D-glu-meso-2,6-diaminopimeloyl-D-ala-D-ala [cytosol] <=> Undecaprenyl-diphospho-N-acetylmuramoyl-(N-acetylglucosamine)-L-ala-D-glu-meso-2,6-diaminopimeloyl-D-ala-D-ala [extracellular space]
   Genes: BB28_RS11740 [WP_046253646_1]

54. Murein polymerizing transglycosylase 2 (three linked units) (MPTG2ex)
   Two linked disacharide pentapeptide murein units (uncrosslinked, middle of chain) + Undecaprenyl-diphospho-N-acetylmuramoyl-(N-acetylglucosamine)-L-ala-D-glu-meso-2,6-diaminopimeloyl-D-ala-D-ala => H+ + Three linked disacharide pentapeptide murein units (uncrosslinked, middle of chain) + Undecaprenyl diphosphate  (extracellular space)
   Genes: ponA2 [WP_046252321_1]

55. Murein crosslinking transpeptidase 1A:(A2pm->D-ala) (periplasm) (MCTP2Aex)
   Three linked disacharide pentapeptide murein units (uncrosslinked, middle of chain) => 2 D-Alanine + Three disacharide linked murein units (pentapeptide crosslinked tetrapeptide (A2pm->D-ala) tetrapeptide corsslinked tetrapeptide (A2pm->D-ala)) (middle of chain)  (extracellular space)
   Genes: ponA2 [WP_046252321_1]

56. Murein polymerizing transglycosylase (MPTGex)
   2 Undecaprenyl-diphospho-N-acetylmuramoyl-(N-acetylglucosamine)-L-ala-D-glu-meso-2,6-diaminopimeloyl-D-ala-D-ala => 2 H+ + Two linked disacharide pentapeptide murein units (uncrosslinked, middle of chain) + 2 Undecaprenyl diphosphate  (extracellular space)
   Genes: ponA2 [WP_046252321_1]

57. Murein crosslinking transpeptidase 1A:(A2pm->D-ala) (periplasm) (MCTP1Aex)
   Two linked disacharide pentapeptide murein units (uncrosslinked, middle of chain) => D-Alanine + Two disacharide linked murein units, pentapeptide crosslinked tetrapeptide (A2pm->D-ala) (middle of chain)  (extracellular space)
   Genes: ponA2 [WP_046252321_1]

58. Murein crosslinking transpeptidase 1B:(A2pm->A2pm) (periplasm) (MCTP1Bex)
   Two linked disacharide pentapeptide murein units (uncrosslinked, middle of chain) => D-Alanyl-D-alanine + Two disacharide linked murein units, pentapeptide corsslinked tripeptide (A2pm->A2pm) (middle of chain)  (extracellular space)
   Genes: ponA2 [WP_046252321_1]

59. Ethanolamine ammonia-lyase (ETHAAL), EC 4.3.1.7
   Ethanolamine => Acetaldehyde + Ammonium  (cytosol)
   Genes: BB28_RS13615 [WP_046253874_1] and eutC [WP_046254664_1]

60. Fatty-acid-CoA ligase (decanoate transport via vectoral Co-A coupling) (FACOAL100t2pp)
   ATP [cytosol] + CoA [cytosol] + Decanoate (n-C10:0) [periplasm] + H+ [periplasm] => AMP [cytosol] + Decanoyl-CoA (n-C10:0CoA) [cytosol] + H+ [cytosol] + Diphosphate [cytosol]
   Genes: BB28_RS02800 [WP_046252437_1] or BB28_RS06410 [WP_046252896_1] or BB28_RS17440 [WP_046254411_1] or BB28_RS21985 [WP_046255049_1] or BB28_RS22795 [WP_046255172_1] or BB28_RS17995 [WP_046255950_1]

61. Fatty-acid-CoA ligase (dodecanoate transport via vectoral Co-A coupling) (FACOAL120t2pp)
   ATP [cytosol] + CoA [cytosol] + Dodecanoate (n-C12:0) [periplasm] + H+ [periplasm] => AMP [cytosol] + Dodecanoyl-CoA (n-C12:0CoA) [cytosol] + H+ [cytosol] + Diphosphate [cytosol]
   Genes: BB28_RS02800 [WP_046252437_1] or BB28_RS06410 [WP_046252896_1] or BB28_RS17440 [WP_046254411_1] or BB28_RS21985 [WP_046255049_1] or BB28_RS22795 [WP_046255172_1] or BB28_RS17995 [WP_046255950_1]

62. Fatty-acid-CoA ligase (tetradecanoate transport via vectoral Co-A coupling) (FACOAL140t2pp)
   ATP [cytosol] + CoA [cytosol] + H+ [periplasm] + Tetradecanoate (n-C14:0) [periplasm] => AMP [cytosol] + H+ [cytosol] + Diphosphate [cytosol] + Tetradecanoyl-CoA (n-C14:0CoA) [cytosol]
   Genes: BB28_RS02800 [WP_046252437_1] or BB28_RS06410 [WP_046252896_1] or BB28_RS17440 [WP_046254411_1] or BB28_RS21985 [WP_046255049_1] or BB28_RS22795 [WP_046255172_1] or BB28_RS17995 [WP_046255950_1]

63. Fatty-acid-CoA thioesterase (tetradecanoate) (FACOAE140), EC 3.1.2.2
   H2O + Tetradecanoyl-CoA (n-C14:0CoA) => CoA + H+ + Tetradecanoate (n-C14:0)  (cytosol)
   Genes: WP_046253761.1

64. Fatty-acid-CoA ligase (tetradecenoate transport via vectoral Co-A coupling) (FACOAL141t2pp)
   ATP [cytosol] + CoA [cytosol] + H+ [periplasm] + Tetradecenoate (n-C14:1) [periplasm] => AMP [cytosol] + H+ [cytosol] + Diphosphate [cytosol] + Tetradecenoyl-CoA (n-C14:1CoA) [cytosol]
   Genes: BB28_RS02800 [WP_046252437_1] or BB28_RS06410 [WP_046252896_1] or BB28_RS17440 [WP_046254411_1] or BB28_RS21985 [WP_046255049_1] or BB28_RS22795 [WP_046255172_1] or BB28_RS17995 [WP_046255950_1]

65. Fatty-acid-CoA ligase (hexadecanoate transport via vectoral Co-A coupling) (FACOAL160t2pp)
   ATP [cytosol] + CoA [cytosol] + H+ [periplasm] + Hexadecanoate (n-C16:0) [periplasm] => AMP [cytosol] + H+ [cytosol] + Palmitoyl-CoA (n-C16:0CoA) [cytosol] + Diphosphate [cytosol]
   Genes: BB28_RS02800 [WP_046252437_1] or BB28_RS06410 [WP_046252896_1] or BB28_RS17440 [WP_046254411_1] or BB28_RS21985 [WP_046255049_1] or BB28_RS22795 [WP_046255172_1] or BB28_RS17995 [WP_046255950_1]

66. Fatty-acid-CoA thioesterase (hexadecanoate) (FACOAE160), EC 3.1.2.22
   H2O + Palmitoyl-CoA (n-C16:0CoA) => CoA + H+ + Hexadecanoate (n-C16:0)  (cytosol)
   Genes: WP_046253761.1

67. Fatty-acid-CoA ligase (hexadecenoate transport via vectoral Co-A coupling) (FACOAL161t2pp)
   ATP [cytosol] + CoA [cytosol] + H+ [periplasm] + Hexadecenoate (n-C16:1) [periplasm] => AMP [cytosol] + H+ [cytosol] + Hexadecenoyl-CoA (n-C16:1CoA) [cytosol] + Diphosphate [cytosol]
   Genes: BB28_RS02800 [WP_046252437_1] or BB28_RS06410 [WP_046252896_1] or BB28_RS17440 [WP_046254411_1] or BB28_RS21985 [WP_046255049_1] or BB28_RS22795 [WP_046255172_1] or BB28_RS17995 [WP_046255950_1]

68. Fatty-acid-CoA ligase (octadecanoate transport via vectoral Co-A coupling) (FACOAL180t2pp)
   ATP [cytosol] + CoA [cytosol] + H+ [periplasm] + Octadecanoate (n-C18:0) [periplasm] => AMP [cytosol] + H+ [cytosol] + Diphosphate [cytosol] + Stearoyl-CoA (n-C18:0CoA) [cytosol]
   Genes: BB28_RS02800 [WP_046252437_1] or BB28_RS06410 [WP_046252896_1] or BB28_RS17440 [WP_046254411_1] or BB28_RS21985 [WP_046255049_1] or BB28_RS22795 [WP_046255172_1] or BB28_RS17995 [WP_046255950_1]

69. Fatty-acid-CoA thioesterase (octadecanoate) (FACOAE180), EC 3.1.2.2
   H2O + Stearoyl-CoA (n-C18:0CoA) => CoA + H+ + Octadecanoate (n-C18:0)  (cytosol)
   Genes: WP_046253761.1

70. Fatty-acid-CoA ligase (octadecenoate transport via vectoral Co-A coupling) (FACOAL181t2pp)
   ATP [cytosol] + CoA [cytosol] + H+ [periplasm] + Octadecenoate (n-C18:1) [periplasm] => AMP [cytosol] + H+ [cytosol] + Octadecenoyl-CoA (n-C18:1CoA) [cytosol] + Diphosphate [cytosol]
   Genes: BB28_RS02800 [WP_046252437_1] or BB28_RS06410 [WP_046252896_1] or BB28_RS17440 [WP_046254411_1] or BB28_RS21985 [WP_046255049_1] or BB28_RS22795 [WP_046255172_1] or BB28_RS17995 [WP_046255950_1]

71. Fatty-acid-CoA ligase (hexanoate transport via vectoral Co-A coupling) (FACOAL60t2pp)
   ATP [cytosol] + CoA [cytosol] + H+ [periplasm] + Hexanoate (n-C6:0) [periplasm] => AMP [cytosol] + H+ [cytosol] + Hexanoyl-CoA (n-C6:0CoA) [cytosol] + Diphosphate [cytosol]
   Genes: BB28_RS02800 [WP_046252437_1] or BB28_RS06410 [WP_046252896_1] or BB28_RS17440 [WP_046254411_1] or BB28_RS21985 [WP_046255049_1] or BB28_RS22795 [WP_046255172_1] or BB28_RS17995 [WP_046255950_1]

72. Fatty-acid-CoA ligase (octanoate transport via vectoral Co-A coupling) (FACOAL80t2pp)
   ATP [cytosol] + CoA [cytosol] + H+ [periplasm] + Octanoate (n-C8:0) [periplasm] => AMP [cytosol] + H+ [cytosol] + Octanoyl-CoA (n-C8:0CoA) [cytosol] + Diphosphate [cytosol]
   Genes: BB28_RS02800 [WP_046252437_1] or BB28_RS06410 [WP_046252896_1] or BB28_RS17440 [WP_046254411_1] or BB28_RS21985 [WP_046255049_1] or BB28_RS22795 [WP_046255172_1] or BB28_RS17995 [WP_046255950_1]

73. Fatty-acid-CoA thioesterase (octanoate) (FACOAE80)
   H2O + Octanoyl-CoA (n-C8:0CoA) => CoA + H+ + Octanoate (n-C8:0)  (cytosol)

74. Glucosamine-1-phosphate N-acetyltransferase (G1PACT), EC 2.3.1.157
   Acetyl-CoA + D-Glucosamine 1-phosphate => N-Acetyl-D-glucosamine 1-phosphate + CoA + H+  (cytosol)
   Genes: glmU [WP_046252769_1]

75. UDP-N-acetylglucosamine diphosphorylase (UAGDP), EC 2.7.7.23
   N-Acetyl-D-glucosamine 1-phosphate + H+ + UTP => Diphosphate + UDP-N-acetyl-D-glucosamine  (cytosol)
   Genes: glmU [WP_046252769_1]

76. UDP-N-acetylglucosamine 1-carboxyvinyltransferase (UAGCVT), EC 2.5.1.7
   Phosphoenolpyruvate + UDP-N-acetyl-D-glucosamine => Phosphate + UDP-N-acetyl-3-O-(1-carboxyvinyl)-D-glucosamine  (cytosol)
   Genes: murA [WP_030094907_1]

77. UDP-N-acetylenolpyruvoylglucosamine reductase (UAPGR), EC 1.3.1.98
   H+ + NADPH + UDP-N-acetyl-3-O-(1-carboxyvinyl)-D-glucosamine => NADP+ + UDP-N-acetylmuramate  (cytosol)
   Genes: BB28_RS20520 [WP_046254838_1]

78. UDP-N-acetylmuramoyl-L-alanine synthetase (UAMAS), EC 6.3.2.8
   L-Alanine + ATP + UDP-N-acetylmuramate => ADP + H+ + Phosphate + UDP-N-acetylmuramoyl-L-alanine  (cytosol)
   Genes: murC [WP_046253419_1]

79. UDP-N-acetylmuramoyl-L-alanyl-D-glutamate synthetase (UAMAGS), EC 6.3.2.9
   ATP + D-Glutamate + UDP-N-acetylmuramoyl-L-alanine => ADP + H+ + Phosphate + UDP-N-acetylmuramoyl-L-alanyl-D-glutamate  (cytosol)
   Genes: murD [WP_046253417_1]

80. UDP-N-acetylmuramoyl-L-alanyl-D-glutamyl-meso-2,6-diaminopimelate synthetase (UAAGDS), EC 6.3.2.13
   Meso-2,6-Diaminoheptanedioate + ATP + UDP-N-acetylmuramoyl-L-alanyl-D-glutamate => ADP + H+ + Phosphate + UDP-N-acetylmuramoyl-L-alanyl-D-gamma-glutamyl-meso-2,6-diaminopimelate  (cytosol)
   Genes: BB28_RS10140 [WP_046253414_1] or WP_046255444.1

81. Alpha-D-glucose cytidylyltransferase (G1PCTYT), EC 2.7.7.33
   CTP + D-Glucose 1-phosphate + H+ <=> Diphosphate + CDP-glucose  (cytosol)
   Genes: BB28_RS12775 [WP_030097751_1]

82. CDP glucose 4 6 dehydratase (CDPGLC46DH), EC 4.2.1.45
   CDP-glucose => H2O + CDP-4-dehydro-6-deoxy-D-glucose  (cytosol)

83. CDP 4 dehydro 6 deoxyglucose reductase (CDP4D6DGLCRx)
   H+ + NADH + CDP-4-dehydro-6-deoxy-D-glucose => H2O + NAD+ + CDP-4-dehydro-3-6-dideoxy-D-glucose  (cytosol)

84. CDP abequose synthase (CDPABEQS)
   H+ + NADH + CDP-4-dehydro-3-6-dideoxy-D-glucose => NAD+ + CDP-abequose  (cytosol)

85. Abequosyl transferase (UDCPAT)
   CDP-abequose + Undecaprenyl diphosphate galactose-rhamnose-mannose => CDP + H+ + Undecaprenyl diphosphate galactose-rhamnose-mannose-abequose  (cytosol)

86. O-antigen Acetyl-Transferase (OACT)
   Acetyl-CoA + Undecaprenyl diphosphate galactose-rhamnose-mannose-abequose => CoA + Undecaprenyl diphosphate galactose-rhamnose-mannose-abequose-acetyl  (cytosol)

87. Glucose-1-phosphate thymidylyltransferase (G1PTT), EC 2.7.7.24
   DTTP + D-Glucose 1-phosphate + H+ => DTDPglucose + Diphosphate  (cytosol)
   Genes: BB28_RS12775 [WP_030097751_1] or rfbA [WP_046254869_1]

88. DTDPglucose 4,6-dehydratase (TDPGDH), EC 4.2.1.46
   DTDPglucose => DTDP-4-dehydro-6-deoxy-D-glucose + H2O  (cytosol)
   Genes: BB28_RS03390 [WP_030094224_1] or wzt [WP_046252167_1] or BB28_RS06460 [WP_046252904_1] or BB28_RS08910 [WP_046253241_1] or rfbB [WP_046254643_1]

89. DTDP-4-dehydrorhamnose 3,5-epimerase (TDPDRE), EC 5.1.3.13
   DTDP-4-dehydro-6-deoxy-D-glucose => DTDP-4-dehydro-6-deoxy-L-mannose  (cytosol)
   Genes: BB28_RS12790 [WP_046253744_1] or BB28_RS18975 [WP_046254644_1]

90. DTDP-4-dehydrorhamnose reductase (TDPDRR), EC 1.1.1.133
   DTDP-4-dehydro-6-deoxy-L-mannose + H+ + NADPH => DTDP-L-rhamnose + NADP+  (cytosol)
   Genes: rfbD [WP_046254512_1]

91. Rhamnosyl transferase (UDCPRT)
   DTDP-L-rhamnose + Undecaprenyl diphosphate galactose => DTDP + H+ + Undecaprenyl diphosphate galactose-rhamnose  (cytosol)

92. Mannosyl transferase (UDCPMT)
   GDP-D-mannose + Undecaprenyl diphosphate galactose-rhamnose => GDP + H+ + Undecaprenyl diphosphate galactose-rhamnose-mannose  (cytosol)

93. UTP-glucose-1-phosphate uridylyltransferase (irreversible) (GALUi), EC 2.7.7.9
   D-Glucose 1-phosphate + H+ + UTP => Diphosphate + UDPglucose  (cytosol)
   Genes: BB28_RS05285 [WP_046252740_1]

94. UDPglucose 6-dehydrogenase (UDPGD), EC 1.1.1.22
   H2O + 2 NAD+ + UDPglucose => 3 H+ + 2 NADH + UDP-D-glucuronate  (cytosol)
   Genes: BB28_RS21735 [WP_046255019_1]

95. Glutamine-fructose-6-phosphate transaminase (GF6PTA), EC 2.6.1.16
   D-Fructose 6-phosphate + L-Glutamine => D-Glucosamine 6-phosphate + L-Glutamate  (cytosol)
   Genes: BB28_RS01735 [WP_046252274_1] or glmS [WP_046254617_1]

96. Phosphoglucosamine mutase (PGAMT), EC 5.4.2.10
   D-Glucosamine 1-phosphate <=> D-Glucosamine 6-phosphate  (cytosol)

97. Glutamate racemase (GLUR), EC 5.1.1.3
   D-Glutamate <=> L-Glutamate  (cytosol)
   Genes: murI [WP_046252999_1]

98. Myo-inositol 1-phosphatase (MI1PP), EC 3.1.3.25
   H2O + 1D-myo-Inositol 1-phosphate => Myo-Inositol + Phosphate  (cytosol)
   Genes: WP_046253773.1 or BB28_RS14790 [WP_046255852_1]

99. Undecaprenyl-diphosphatase (UDCPDP)
   H2O + Undecaprenyl diphosphate => H+ + Phosphate + Undecaprenyl phosphate  (cytosol)
   Genes: BB28_RS10285 [WP_046253439_1]

100. Undecaprenol-phosphate galactosephosphotransferase (UDCPGT)
   2 H+ + Undecaprenyl phosphate + UDPgalactose => UMP + Undecaprenyl diphosphate galactose  (cytosol)

101. GDP-mannose phyrophosphatase (GDPMNP), EC 3.6.1.21
   GDP-D-mannose + H2O => GMP + 2 H+ + D-Mannose 1-phosphate  (cytosol)

102. Mannose-1-phosphate guanylyltransferase (GDP) (MAN1PT2), EC 2.7.7.22
   GDP + H+ + D-Mannose 1-phosphate => GDP-D-mannose + Phosphate  (cytosol)
   Genes: manB [WP_046254511_1]

Genes: BB28_RS06790, BB28_RS22305, BB28_RS16880, BB28_RS06770, BB28_RS06780, BB28_RS16230, BB28_RS08015, BB28_RS20190, BB28_RS13615, eutC, WP_046253761.1, BB28_RS02800, BB28_RS06410, BB28_RS17440, BB28_RS21985, BB28_RS22795, BB28_RS17995, glmU, BB28_RS12775, rfbA, BB28_RS05285, BB28_RS01735, glmS, murI, manB, ponA2, WP_046253773.1, BB28_RS14790, mraY, BB28_RS12790, BB28_RS18975, rfbD, BB28_RS03390, wzt, BB28_RS06460, BB28_RS08910, rfbB, BB28_RS10140, WP_046255444.1, BB28_RS11740, murA, WP_046255722.1, murD, murC, BB28_RS20520, BB28_RS10285, BB28_RS21735, BB28_RS10145